# Glycerolipid metabolism - Kocuria flava
KEGG pathway kfv00561
Organism: Kocuria flava (Prokaryotes > Bacteria > Actinomycetota > Kocuria)
The steps and any description are KEGG's general ones. This genome's genes are matched to them by orthology.
Class: Metabolism > Lipid metabolism

## Sulfoquinovosyldiacylglycerol (SQDG) biosynthesis, glucose-1P => SQDG (module M01048, partly present)
Step 1: D-Glucose 1-phosphate => UDP-glucose. Reaction R00289. No gene is listed for this step.
Step 2: UDP-glucose => UDP-6-sulfoquinovose. UDP-glucose + Sulfite <=> UDP-6-sulfoquinovose + H2O (R05775, EC 3.13.1.1). Catalysed by UDP-sulfoquinovose synthase: AS188_04745.
Step 3: UDP-6-sulfoquinovose + 1,2-Diacyl-sn-glycerol => Sulfoquinovosyldiacylglycerol. UDP-6-sulfoquinovose + 1,2-Diacyl-sn-glycerol <=> Sulfoquinovosyldiacylglycerol + UDP (R06867). Catalysed by sulfoquinovosyltransferase: AS188_04740.

## Further reactions
1-Acyl-sn-glycerol 3-phosphate => Phosphatidate. Phosphatidate + CoA <=> 1-Acyl-sn-glycerol 3-phosphate + Acyl-CoA (R02241, EC 2.3.1.51). Catalysed by 1-acyl-sn-glycerol-3-phosphate acyltransferase: AS188_06425, AS188_08905.
sn-Glycerol 3-phosphate => Glycerol. sn-Glycerol 3-phosphate + H2O <=> Glycerol + Orthophosphate (R00841, EC 3.1.3.21). Catalysed by glycerol-1-phosphatase: AS188_08715.
Glycerol => sn-Glycerol 3-phosphate. ATP + Glycerol <=> ADP + sn-Glycerol 3-phosphate (R00847, EC 2.7.1.30). Catalysed by glycerol kinase: glpK (AS188_11235).
1,2-Diacyl-sn-glycerol => Phosphatidate. ATP + 1,2-Diacyl-sn-glycerol <=> ADP + Phosphatidate (R02240, EC 2.7.1.107). Catalysed by diacylglycerol kinase (ATP): AS188_12870.
Digalactosyl-diacylglycerol => 1,2-Diacyl-3-beta-D-galactosyl-sn-glycerol. Digalactosyl-diacylglycerol + H2O <=> 1,2-Diacyl-3-beta-D-galactosyl-sn-glycerol + D-Galactose (R04470, EC 3.2.1.22). Catalysed by alpha-galactosidase: AS188_14680.
D-Glyceraldehyde <=> D-Glycerate. D-Glyceraldehyde + NAD+ + H2O <=> D-Glycerate + NADH + H+ (R01752, EC 1.2.1.3). Catalysed by aldehyde dehydrogenase (NAD+): AS188_04315, AS188_11615.
D-Glycerate => 2-Phospho-D-glycerate. D-Glycerate + ATP <=> 2-Phospho-D-glycerate + ADP (R08572, EC 2.7.1.165). Catalysed by glycerate 2-kinase: AS188_04890, AS188_10190.
Glycerol <=> D-Glyceraldehyde. Glycerol + NADP+ <=> D-Glyceraldehyde + NADPH + H+ (R01041, EC 1.1.1.2). Catalysed by alcohol dehydrogenase (NADP+): AS188_15630.
